Organism: Zygosaccharomyces rouxii. Proteins placed by automatic annotation (unreviewed entries).

Sub-pathway: alpha-D-mannose 1-phosphate from D-fructose 6-phosphate
Step 1 of 2: mannose-6-phosphate isomerase (EC 5.3.1.8). Genes: ZYRO0D09526g (C5DVU6)
  D-mannose 6-phosphate = D-fructose 6-phosphate [RHEA:12356]
Step 2 of 2: phosphomannomutase (EC 5.4.2.8). Genes: ZYRO0F02420g (C5DX58)
  alpha-D-mannose 1-phosphate = D-mannose 6-phosphate [RHEA:11140]

Sub-pathway: GDP-alpha-D-mannose from alpha-D-mannose 1-phosphate (GTP route)
Step 1 of 1: mannose-1-phosphate guanylyltransferase (EC 2.7.7.13). Genes: ZYRO0B07150g (C5DRB6)
  alpha-D-mannose 1-phosphate + GTP + H(+) = GDP-alpha-D-mannose + diphosphate [RHEA:15229]

Pathway: GDP-alpha-D-mannose biosynthesis (nucleotide-sugar biosynthesis) in Zygosaccharomyces rouxii.
